Organism: Longimycelium tulufanense. Proteins placed by automatic annotation (unreviewed entries).

Sub-pathway: L-cysteine from L-homocysteine and L-serine
Step 1 of 2: cystathionine beta-synthase (EC 4.2.1.22). Genes: GCM10012275_43970 (A0A8J3CB83)
  L-homocysteine + L-serine = L,L-cystathionine + H2O [RHEA:10112]

Pathway: L-cysteine biosynthesis (amino-acid biosynthesis) in Longimycelium tulufanense.
